A KEGG organism pathway
Organism: Glaciihabitans sp. INWT7 (Prokaryotes > Bacteria > Actinomycetota > Glaciihabitans)
Derived from the reference map by orthology, which does not show that the pathway is active here.

## Reactions
- 2,5-Dichloro-carboxymethylenebut-2-en-4-olide => 2,5-Dichloro-4-oxohex-2-enedioate. 2,5-Dichloro-carboxymethylenebut-2-en-4-olide + H2O <=> 2,5-Dichloro-4-oxohex-2-enedioate (R06835, EC 3.1.1.45). Catalysed by carboxymethylenebutenolidase: F1C58_06010, F1C58_09305, F1C58_15780.
- cis-2-Chloro-4-carboxymethylenebut-2-en-1,4-olide => 2-Chloromaleylacetate. cis-2-Chloro-4-carboxymethylenebut-2-en-1,4-olide + H2O <=> 2-Chloromaleylacetate (R05511, EC 3.1.1.45). Catalysed by carboxymethylenebutenolidase: F1C58_06010, F1C58_09305, F1C58_15780.
- trans-4-Carboxymethylenebut-2-en-4-olide => 2-Maleylacetate. trans-4-Carboxymethylenebut-2-en-4-olide + H2O <=> 2-Maleylacetate (R06838, EC 3.1.1.45). Catalysed by carboxymethylenebutenolidase: F1C58_06010, F1C58_09305, F1C58_15780.
- cis-4-Carboxymethylenebut-2-en-4-olide => 2-Maleylacetate. cis-4-Carboxymethylenebut-2-en-4-olide + H2O <=> 2-Maleylacetate (R03893, EC 3.1.1.45). Catalysed by carboxymethylenebutenolidase: F1C58_06010, F1C58_09305, F1C58_15780.
- Protoanemonin => cis-Acetylacrylate. Protoanemonin + H2O <=> cis-Acetylacrylate (R05510, EC 3.1.1.45). Catalysed by carboxymethylenebutenolidase: F1C58_06010, F1C58_09305, F1C58_15780.
- 4-Chlorocatechol => 5-Chloro-2-hydroxymuconic semialdehyde. 4-Chlorocatechol + Oxygen <=> 5-Chloro-2-hydroxymuconic semialdehyde (R05406, EC 1.13.11.2). Catalysed by catechol 2,3-dioxygenase: F1C58_15205.
- 2,3,5-Trichlorodienelactone => 2,3,5-Trichloromaleylacetate. 2,3,5-Trichlorodienelactone + H2O <=> 2,3,5-Trichloromaleylacetate (R09136, EC 3.1.1.45). Catalysed by carboxymethylenebutenolidase: F1C58_06010, F1C58_09305, F1C58_15780.

Name of this pathway: Chlorocyclohexane and chlorobenzene degradation - Glaciihabitans sp. INWT7
KEGG pathway gln00361
Class: Metabolism > Xenobiotics biodegradation and metabolism
